# External stimuli response > light > UV-A/blue light > phototropin-mediated photoperception > phototropin signalling factor (PKS)

Organism: Eucalyptus grandis
Source: MapMan bin assignment (PLAZA 5.0)

Genes assigned to this bin (2):
- Eucgr.B00480
- LOC104453955 (protein PHYTOCHROME KINASE SUBSTRATE 1)

Identifier: 26.1.2.2.3
Parent bin: External stimuli response > light > UV-A/blue light > phototropin-mediated photoperception
